Organism: Marchantia polymorpha
Source: MapMan bin assignment (PLAZA 5.0)

Genes assigned to this bin (1):
- Mapoly0014s0195

MapMan bin: RNA processing > pre-mRNA splicing > spliceosome-associated non-snRNP MOS4-associated complex (MAC) > core components > component CDC5/MAC1
Identifier: 16.2.5.1.2
Parent bin: RNA processing > pre-mRNA splicing > spliceosome-associated non-snRNP MOS4-associated complex (MAC) > core components
